# amino acid metabolism > synthesis > glutamate family > arginine > acetylglutamate kinase;amino acid metabolism > synthesis > glutamate family > arginine

Organism: Chlamydomonas reinhardtii
Source: MapMan bin assignment (MapMan 3, JGI v5.5)

Genes assigned to this bin (1):
- CHLRE_16g694850v5 (uncharacterized protein)

Parent bin: amino acid metabolism > synthesis > glutamate family > arginine > acetylglutamate kinase;amino acid metabolism > synthesis > glutamate family
